KBase model GCF_000009725.1: Starch and sucrose metabolism
Organism: Synechocystis sp. PCC 6803
6 reactions and 3 genes.
The model file names no subsystems; reactions are grouped by the subsystem or pathway that their identifiers have in BiGG, VMH, KEGG or MetaCyc, so a group may be only a fragment of its pathway.

1. ATP:alpha-D-glucose-1-phosphate adenylyltransferase (rxn00695_c0), EC 2.7.7.27
   ATP + Glucose-1-phosphate <-> PPi + ADPglucose  (cytosol)
   Genes: SGL_RS18090
   KEGG R00948

2. Amylomaltase (maltotriose) (rxn08126_c0), EC 2.4.1.25, 2.4.1.8, 3.2.1.20
   Maltose + Amylotriose <-> D-Glucose + Maltotetraose  (cytosol)
   Genes: SGL_RS03010

3. Amylomaltase (maltotetraose) (rxn08127_c0), EC 2.4.1.25, 2.4.1.8, 3.2.1.20
   Maltose + Maltotetraose <-> D-Glucose + Maltopentaose  (cytosol)
   Genes: SGL_RS03010

4. Amylomaltase (maltopentaose) (rxn08128_c0), EC 2.4.1.25, 2.4.1.8, 3.2.1.20
   Maltose + Maltopentaose <-> D-Glucose + Maltohexaose  (cytosol)
   Genes: SGL_RS03010

5. alpha,alpha-Trehalose-6-phosphate phosphoglucohydrolase (rxn00606_c0), EC 3.2.1.122, 3.2.1.93
   D-Glucose + D-glucose-6-phosphate -> H2O + Trehalose 6-phosphate  (cytosol)
   KEGG R06113

6. CTP:alpha-D-glucose-1-phosphate cytidylyltransferase (rxn00702_c0), EC 2.7.7.33
   CTP + Glucose-1-phosphate <-> PPi + CDP-glucose  (cytosol)
   Genes: SGL_RS03545
   KEGG R00956

Genes: SGL_RS03010, SGL_RS18090, SGL_RS03545